One subsystem of phaeogem Pleurocladia lacustris, a genome-scale metabolic model of Pleurocladia lacustris: 3 reactions and 10 genes.

1. 2-methylpropanoyl-CoA:enzyme-6-N-(dihydrolipoyl)lysine S-(2-methylpropanoyl)transferase
   isobutanoyl-CoA + an [apo BCAA dehydrogenase E2 protein] N6-dihydrolipoyl-L-lysine ⇌ an [apo BCAA dehydrogenase E2 protein] N6-S-[2-methylpropanoyl]dihydrolipoyl-L-lysine + CoA  (cytosol)
   Genes: P_lacustris_contig1312_2251_1

2. 2-keto-isovalerate dehydrogenase (lipoamide)
   3-methyl-2-oxobutanoate + a [BCAA dehydrogenase E2 protein] N6-lipoyl-L-lysine + H+ ⇌ an [apo BCAA dehydrogenase E2 protein] N6-S-[2-methylpropanoyl]dihydrolipoyl-L-lysine + CO2  (cytosol)
   Genes: (P_lacustris_contig1567_3716_1) or (P_lacustris_contig24_7188_1) or (P_lacustris_contig579_12243_1) or (P_lacustris_contig164_4104_1) or (P_lacustris_contig579_12242_1)

3. RXN-7719
   an [apo BCAA dehydrogenase E2 protein] N6-dihydrolipoyl-L-lysine + NAD+ ⇌ a [BCAA dehydrogenase E2 protein] N6-lipoyl-L-lysine + NADH + H+  (cytosol)
   Genes: (P_lacustris_contig1176_1336_1) or (P_lacustris_contig710_13737_1) or (P_lacustris_contig1106_885_1) or (P_lacustris_contig65_13080_1)

Subsystem: 2-oxoisovalerate decarboxylation to isobutanoyl-CoA